Clusters of the STRING functional association network
Organism: Chloroflexus aurantiacus J-10-fl

Polyamine binding, and Transport-associated OB, type 2: Caur_1135, potA, Caur_1682, Caur_1683, Caur_1684
Mixed, incl. Transport-associated OB, type 2, and Bacterial extracellular solute-binding protein: Caur_0323, Caur_0324, Caur_0325, Caur_0326, Caur_0327
Mixed, incl. ABC transporter, TroCD-like, and Adhesin B: Caur_0100, Caur_0194, Caur_0195, Caur_0196, Caur_0197, Caur_1993, Caur_1994, Caur_1995, Caur_1996, Caur_1998, Caur_2431, Caur_2796, Caur_3463
ABC transporter, TroCD-like, and Adhesin B: Caur_0194, Caur_0195, Caur_0196, Caur_0197, Caur_1993, Caur_1994, Caur_1995
Mixed, incl. Amino acid transport, and AMP-binding enzyme: Caur_0200, Caur_0202, Caur_0240, Caur_0387, Caur_0388, aroQ, Caur_0586, Caur_0587, Caur_0588, Caur_0589, Caur_0590, Caur_0591, Caur_0592, Caur_0680, Caur_0771, Caur_0772, Caur_0838, Caur_0930, Caur_0931, Caur_0932, Caur_0933, Caur_0934, Caur_1072, Caur_1080, Caur_1081, Caur_1082, Caur_1083, Caur_1084, Caur_1085, Caur_1086, Caur_1591, Caur_1592, Caur_1600, Caur_2128, Caur_2788, Caur_2789, Caur_2790, Caur_3067, Caur_3095, Caur_3104, Caur_3105, Caur_3172, Caur_3237, Caur_3238, Caur_3239, Caur_3240, Caur_3474, acyP, Caur_3627, Caur_3634, Caur_3635, Caur_3636, Caur_3637, Caur_3638
Mixed, incl. Amino acid transport, and Aminobenzoate degradation: Caur_0586, Caur_0587, Caur_0588, Caur_0589, Caur_0590, Caur_0591, Caur_0592, Caur_0838, Caur_0930, Caur_0931, Caur_0932, Caur_0933, Caur_0934, Caur_1072, Caur_1080, Caur_1081, Caur_1082, Caur_1083, Caur_1084, Caur_1085, Caur_1086, Caur_1600, Caur_2128, acyP, Caur_3627, Caur_3634, Caur_3635, Caur_3636, Caur_3637, Caur_3638
Amino acid transport, and Aminobenzoate degradation: Caur_0592, Caur_0838, Caur_0930, Caur_0931, Caur_0932, Caur_0933, Caur_0934, Caur_1072, Caur_1080, Caur_1081, Caur_1082, Caur_1083, Caur_1084, Caur_1085, Caur_1086, Caur_1600, Caur_2128, acyP, Caur_3634, Caur_3635, Caur_3636, Caur_3637, Caur_3638
Branched-chain amino acid transport, and Branched-chain amino acid ATP-binding cassette transporter, C-terminal: Caur_0931, Caur_0932, Caur_0933, Caur_0934, Caur_1081, Caur_1082, Caur_1083, Caur_1084, Caur_1086, Caur_3634, Caur_3635, Caur_3636, Caur_3637, Caur_3638
ABC transporter, permease, and Branched-chain amino acid ATP-binding cassette transporter, C-terminal: Caur_0931, Caur_0932, Caur_0933, Caur_1082, Caur_1083, Caur_1084, Caur_1086
Branched-chain amino acid transport, and Leucine-binding protein domain: Caur_3634, Caur_3635, Caur_3636, Caur_3637, Caur_3638
Aminobenzoate degradation, and Acid-thiol ligase activity: Caur_0592, Caur_1080, Caur_1600, Caur_2128, acyP
Mixed, incl. Protein of unknown function DUF507, and Class II aldolase/adducin N-terminal: Caur_0586, Caur_0587, Caur_0588, Caur_0589, Caur_0590, Caur_0591
Mixed, incl. Amino acid transport, and Cell death: Caur_0200, Caur_0202, Caur_0240, Caur_0387, Caur_0388, aroQ, Caur_0680, Caur_0771, Caur_0772, Caur_1591, Caur_1592, Caur_2788, Caur_2789, Caur_2790, Caur_3067, Caur_3095, Caur_3104, Caur_3105, Caur_3172, Caur_3237, Caur_3238, Caur_3239, Caur_3240, Caur_3474
Mixed, incl. Amino acid transport, and Cell death: Caur_0200, Caur_0202, Caur_0240, Caur_0387, Caur_0388, aroQ, Caur_0680, Caur_0771, Caur_0772, Caur_3067, Caur_3095, Caur_3104, Caur_3105, Caur_3172, Caur_3237, Caur_3238, Caur_3239, Caur_3240, Caur_3474
Mismatched DNA binding: Caur_0339, Caur_0340, mutL, mutS2, mutS
Amino acid transport, and Ligand-gated channel activity: Caur_0240, Caur_0387, Caur_0388, aroQ, Caur_0771, Caur_0772, Caur_3067, Caur_3095, Caur_3172, Caur_3237, Caur_3238, Caur_3239, Caur_3240
Ligand-gated channel activity, and Amino acid ABC transporter, permease protein, 3-TM domain: Caur_3172, Caur_3237, Caur_3238, Caur_3239, Caur_3240
Alpha/beta hydrolase family, and Two-component system: Caur_1591, Caur_1592, Caur_2788, Caur_2789, Caur_2790
Mixed, incl. CorA, transmembrane region, and CNNM, transmembrane domain: Caur_0452, Caur_0453, Caur_0454, Caur_0455, Caur_0456, Caur_0457, Caur_2196, Caur_2247, Caur_3097, Caur_3098, Caur_3100, Caur_3102, Caur_3103, Caur_3137, Caur_3310, Caur_3396, Caur_3538, corA, Caur_3678, Caur_3679, Caur_3824, Caur_3827
Mixed, incl. CorA, transmembrane region, and SNARE associated Golgi protein: Caur_0452, Caur_0453, Caur_0454, Caur_0455, Caur_0456, Caur_0457, Caur_3097, Caur_3098, Caur_3100, Caur_3102, Caur_3103, Caur_3310, Caur_3538, corA
CorA, transmembrane region, and Transmembrane: Caur_0452, Caur_0453, Caur_0454, Caur_0455, Caur_0456
Mixed, incl. SNARE associated Golgi protein, and NUDIX hydrolase, conserved site: Caur_3097, Caur_3098, Caur_3100, Caur_3102, Caur_3103
CNNM, transmembrane domain, and Response to pH: Caur_2196, Caur_2247, Caur_3678, Caur_3679, Caur_3824
Mixed, incl. Methyltransferase type 11, and Methyltransferase domain 25: Caur_0414, Caur_0428, Caur_0538, Caur_0577, Caur_0867, Caur_0917, Caur_0918, Caur_0919, Caur_0920, Caur_0921, Caur_1009, Caur_1011, Caur_1036, Caur_1037, Caur_1038, Caur_1040, Caur_1147, Caur_1373, Caur_1431, Caur_1432, Caur_1436, Caur_1437, Caur_1438, Caur_1439, Caur_1455, Caur_1459, Caur_1700, Caur_1701, Caur_1703, Caur_1889, Caur_1893, Caur_1933, Caur_1934, Caur_1936, Caur_2462, Caur_2467, Caur_2504, Caur_2505, Caur_2627, Caur_2659, Caur_2660, Caur_2661, Caur_2893, Caur_3134, Caur_3315, Caur_3316, Caur_3320, Caur_3344, Caur_3345, Caur_3513, kptA, Caur_3890, Caur_3891
Mixed, incl. Methyltransferase type 11, and Methyltransferase domain 25: Caur_0414, Caur_0428, Caur_0577, Caur_0867, Caur_0917, Caur_0918, Caur_0919, Caur_0920, Caur_0921, Caur_1009, Caur_1011, Caur_1036, Caur_1037, Caur_1038, Caur_1040, Caur_1147, Caur_1373, Caur_1431, Caur_1432, Caur_1455, Caur_1459, Caur_2467, Caur_2504, Caur_2505, Caur_2627, Caur_2659, Caur_2660, Caur_2661, Caur_2893, Caur_3134, Caur_3315, Caur_3316, Caur_3320
Mixed, incl. Methyltransferase type 11, and Methyltransferase domain 25: Caur_0414, Caur_0428, Caur_0917, Caur_0918, Caur_0919, Caur_0920, Caur_0921, Caur_1036, Caur_1037, Caur_1038, Caur_1040, Caur_1147, Caur_1373, Caur_1431, Caur_1432, Caur_1459, Caur_2467, Caur_2504, Caur_2505, Caur_2627, Caur_2659, Caur_2660, Caur_2661, Caur_2893, Caur_3134, Caur_3316
Mixed, incl. Methyltransferase type 11, and Thiopurine S-methyltransferase (TPMT): Caur_0414, Caur_0428, Caur_0917, Caur_0918, Caur_0919, Caur_0920, Caur_0921, Caur_1036, Caur_1037, Caur_1038, Caur_1040, Caur_1147, Caur_1373, Caur_1459, Caur_2467, Caur_3134, Caur_3316
Methyltransferase type 11, and Thiopurine S-methyltransferase (TPMT): Caur_0414, Caur_0917, Caur_0918, Caur_0919, Caur_0920, Caur_0921, Caur_1147, Caur_1373, Caur_1459, Caur_2467, Caur_3316
Mixed, incl. Phenol-containing compound catabolic process, and Oligosaccharyl transferase activity: Caur_0917, Caur_0918, Caur_0919, Caur_0920, Caur_0921, Caur_1147
Single-stranded DNA-binding protein, and Ribonuclease H domain: Caur_0870, Caur_1024, rnhA, Caur_1583, priA
Mycolic acid cyclopropane synthetase, and Thiopurine S-methyltransferase (TPMT): Caur_0414, Caur_1373, Caur_1459, Caur_2467, Caur_3316
Methyltransferase domain 25, and KR domain: Caur_1431, Caur_1432, Caur_2627, Caur_2659, Caur_2660, Caur_2661
Mixed, incl. Peptidase dimerisation domain, and Domain of unknown function DUF4388: Caur_0577, Caur_0867, Caur_1009, Caur_1011, Caur_3315, Caur_3320
Mixed, incl. Nucleoside triphosphate catabolic process, and Methylglyoxal metabolic process: Caur_0538, Caur_1436, Caur_1437, Caur_1438, Caur_1439, Caur_1700, Caur_1701, Caur_1703, Caur_1889, Caur_1893, Caur_1933, Caur_1934, Caur_1936, Caur_2462, Caur_3344, Caur_3345, Caur_3513, kptA, Caur_3890, Caur_3891
Mixed, incl. Nucleoside triphosphate catabolic process, and RNA ligase activity: Caur_0538, Caur_1933, Caur_1934, Caur_1936, Caur_2462, Caur_3344, Caur_3345, kptA, Caur_3890, Caur_3891
Mixed, incl. RNA ligase activity, and Cyclic nucleotide metabolic process: Caur_0538, Caur_2462, kptA, Caur_3890, Caur_3891
Mixed, incl. 6-phosphogluconate dehydrogenase, and NTP pyrophosphohydrolase MazG, putative catalytic core: Caur_1933, Caur_1934, Caur_1936, Caur_3344, Caur_3345
Mixed, incl. Methylglyoxal metabolic process, and DNA-binding HTH domain, TetR-type: Caur_1436, Caur_1437, Caur_1438, Caur_1439, Caur_1889, Caur_3513
Mixed, incl. ATPase, AAA-3, and Aminopeptidase activity: Caur_0045, Caur_0046, Caur_0047, Caur_0048, Caur_0049, Caur_0050, Caur_0051, Caur_0061, Caur_0352, Caur_0353, Caur_0507, Caur_0549, Caur_1564, Caur_1865, Caur_2009, Caur_2010, Caur_2011, Caur_2032, Caur_2035, psuG, Caur_2065, Caur_2976, Caur_3180, Caur_3181, Caur_3307, Caur_3308, Caur_3309, pepA, Caur_3581, Caur_3596, Caur_3597, Caur_3598, Caur_3902, Caur_3910
Mixed, incl. ATPase, AAA-3, and Domain of unknown function DUF58: Caur_0061, Caur_0352, Caur_0353, Caur_0507, Caur_1564, Caur_1865, Caur_2032, Caur_2035, psuG, Caur_2065, Caur_2976, Caur_3180, Caur_3181, Caur_3307, Caur_3308, Caur_3309, Caur_3596, Caur_3597, Caur_3598, Caur_3910
